Organism: Nocardioides euryhalodurans. Proteins placed by automatic annotation (unreviewed entries).

Member: 3-hydroxyacyl-CoA dehydrogenase (EC 1.1.1.35). Genes: EXE57_12725 (A0A4P7GLL3)
  a (3S)-3-hydroxyacyl-CoA + NAD(+) = a 3-oxoacyl-CoA + NADH + H(+) [RHEA:22432]

Pathway: fatty acid beta-oxidation (lipid metabolism) in Nocardioides euryhalodurans.
